# Galactose metabolism - Cruoricaptor ignavus
KEGG pathway civ00052
Organism: Cruoricaptor ignavus (Prokaryotes > Bacteria > Bacteroidota > Cruoricaptor)
Genes are placed on KEGG's reference pathway by orthology. The organism may not use every step.
Only part of this genome's gene assignments is listed here.
Class: Metabolism > Carbohydrate metabolism

UDP-Galf biosynthesis, UDP-Glc => UDP-Galf (module M01004, complete in this genome)
1) UDP-glucose <=> UDP-alpha-D-galactose (R00291, EC 5.1.3.2). Catalysed by UDP-glucose 4-epimerase: galE (IMZ16_00655).
2) UDP-alpha-D-galactose <=> UDP-alpha-D-galactofuranose (R00505, EC 5.4.99.9). Catalysed by UDP-galactopyranose mutase: glf (IMZ16_01180).

Further reactions
* D-Tagatose 6-phosphate <=> D-Tagatose 1,6-bisphosphate. D-Tagatose 6-phosphate + ATP <=> D-Tagatose 1,6-bisphosphate + ADP (R03236, EC 2.7.1.11). Catalysed by 6-phosphofructokinase 1: pfkA (IMZ16_08770).
* D-Tagatose 6-phosphate <=> D-Tagatose 1,6-bisphosphate. CTP + D-Tagatose 6-phosphate <=> CDP + D-Tagatose 1,6-bisphosphate (R03237, EC 2.7.1.11). Catalysed by 6-phosphofructokinase 1: pfkA.
* D-Tagatose 6-phosphate <=> D-Tagatose 1,6-bisphosphate. UTP + D-Tagatose 6-phosphate <=> UDP + D-Tagatose 1,6-bisphosphate (R03238, EC 2.7.1.11). Catalysed by 6-phosphofructokinase 1: pfkA.
* D-Tagatose 6-phosphate <=> D-Tagatose 1,6-bisphosphate. ITP + D-Tagatose 6-phosphate <=> IDP + D-Tagatose 1,6-bisphosphate (R03239, EC 2.7.1.11). Catalysed by 6-phosphofructokinase 1: pfkA.
* alpha-D-Glucose <=> alpha-D-Glucose 6-phosphate. ATP + alpha-D-Glucose <=> ADP + alpha-D-Glucose 6-phosphate (R01786, EC 2.7.1.2). Catalysed by glucokinase: IMZ16_02560; glucokinase: IMZ16_06350.
* D-Glucose 1-phosphate <=> alpha-D-Glucose 6-phosphate (R00959, EC 5.4.2.2). Catalysed by phosphoglucomutase: IMZ16_10090.

Modules complete in this genome
* UDP-Galf biosynthesis, UDP-Glc => UDP-Galf (M01004)
